Clusters of the STRING functional association network
Organism: Leptospira santarosai serovar Shermani str. LT 821
Each line gives the genes, then the name.

LSS_RS11160, LSS_RS11705, LSS_RS11710, LSS_RS11715, LSS_RS03310, LSS_RS03355, LSS_RS03360, LSS_RS03365, LSS_RS03370, LSS_RS03375, LSS_RS03380, lipL48, LSS_RS03390, LSS_04354, LSS_RS03960, LSS_RS16830, LSS_RS13465, LSS_RS13460, LSS_RS13455, LSS_RS21815, LSS_RS13445, LSS_RS13440, LSS_06834, LSS_RS13435, LSS_RS17200, LSS_RS16245, LSS_10303, LSS_RS16110, LSS_10328, LSS_RS16095, LSS_RS16090, LSS_RS22220, LSS_RS16075, LSS_RS06775, LSS_RS06225, LSS_RS06470, LSS_RS06475, LSS_RS06480, LSS_11895, LSS_RS08125, LSS_RS08130, LSS_RS08135, LSS_RS08140, LSS_RS08145, LSS_12262, LSS_RS08150, LSS_RS08975, LSS_RS08970, LSS_RS10190, LSS_RS06050 -> Mixed, incl. Acriflavin resistance protein, and TonB dependent receptor
LSS_RS11705, LSS_RS11710, LSS_RS11715, LSS_RS03355, LSS_RS03360, LSS_RS03365, LSS_RS03370, LSS_RS03375, LSS_RS03380, lipL48, LSS_RS03390, LSS_04354, LSS_RS03960, LSS_RS17200, LSS_10303, LSS_RS16110, LSS_10328, LSS_RS16095, LSS_RS16090, LSS_RS22220, LSS_RS16075, LSS_RS06775, LSS_RS06225, LSS_RS08125, LSS_RS08130, LSS_RS08135, LSS_RS08140, LSS_RS08145, LSS_12262, LSS_RS08150, LSS_RS08975, LSS_RS08970, LSS_RS06050 -> Mixed, incl. Acriflavin resistance protein, and TonB dependent receptor
LSS_RS11705, LSS_RS11710, LSS_RS11715, LSS_RS03960, LSS_10303, LSS_RS16110, LSS_10328, LSS_RS16095, LSS_RS16090, LSS_RS22220, LSS_RS16075, LSS_RS06775, LSS_RS06225, LSS_RS08125, LSS_RS08130, LSS_RS08135, LSS_RS08140, LSS_RS08145, LSS_12262, LSS_RS08150, LSS_RS06050 -> Mixed, incl. Acriflavin resistance protein, and Outer membrane efflux protein
LSS_RS11705, LSS_RS11710, LSS_RS11715, LSS_RS03960, LSS_RS06775, LSS_RS06225, LSS_RS08125, LSS_RS08130, LSS_RS08135, LSS_RS08140, LSS_RS08145, LSS_12262, LSS_RS08150, LSS_RS06050 -> Mixed, incl. Acriflavin resistance protein, and HlyD family secretion protein
LSS_RS11705, LSS_RS11710, LSS_RS11715, LSS_RS03960, LSS_RS06775, LSS_RS06225, LSS_RS06050 -> Mixed, incl. Siderophore transmembrane transporter activity, and Biotin-lipoyl like
rplS, rplL, rplJ, rplA, rplK -> Large ribosomal subunit rRNA binding, and Cytosolic large ribosomal subunit
LSS_RS08130, LSS_RS08135, LSS_RS08140, LSS_RS08145, LSS_RS08150 -> Acriflavin resistance protein, and HlyD family secretion protein
LSS_10328, LSS_RS16095, LSS_RS16090, LSS_RS22220, LSS_RS16075 -> Mixed, incl. AcrB/AcrD/AcrF family, and Outer membrane efflux protein
LSS_RS03355, LSS_RS03360, LSS_RS03365, LSS_RS03370, LSS_RS03375, LSS_RS03380, lipL48, LSS_RS03390, LSS_04354, LSS_RS17200, LSS_RS08975, LSS_RS08970 -> Mixed, incl. TonB dependent receptor, and Biopolymer transport protein ExbD/TolR
LSS_RS03355, LSS_RS03360, LSS_RS03365, LSS_RS03370, LSS_RS03375, LSS_RS03380, lipL48 -> Mixed, incl. Biopolymer transport protein ExbD/TolR, and TonB, C-terminal
LSS_RS11160, LSS_RS03310, LSS_RS16830, LSS_RS13465, LSS_RS13460, LSS_RS13455, LSS_RS21815, LSS_RS13445, LSS_RS13440, LSS_06834, LSS_RS13435, LSS_RS16245, LSS_RS10190 -> Mixed, incl. Gamma carbonic anhydrase-like, and FMN-binding split barrel
LSS_RS13465, LSS_RS13460, LSS_RS13455, LSS_RS21815, LSS_RS13440 -> Mixed, incl. Cation efflux system CzcA/CusA/SilA/NccA/HelA/CnrA, and Outer membrane efflux protein
LSS_RS11160, LSS_RS03310, LSS_RS16830, LSS_RS13445, LSS_RS16245, LSS_RS10190 -> Mixed, incl. Gamma carbonic anhydrase-like, and FMN-binding split barrel
LSS_RS15165, LSS_RS15170, LSS_RS04880, LSS_RS02635, LSS_RS03950, lruB, LSS_05333, LSS_RS13410, LSS_RS15635, LSS_RS15640, LSS_RS15645, LSS_11350, LSS_RS15650, LSS_RS15655, LSS_RS15660, LSS_RS15665, LSS_RS07900, LSS_RS07905, LSS_RS06135, LSS_RS03480, LSS_18623, LSS_RS03945 -> Mostly uncharacterized, incl. Imelysin, and Di-haem oxidoreductase, putative peroxidase
LSS_RS15165, LSS_RS15170, LSS_RS04880, LSS_RS02635, LSS_RS03950, lruB, LSS_05333, LSS_RS13410, LSS_RS07900, LSS_RS07905, LSS_RS06135, LSS_RS03480, LSS_18623, LSS_RS03945 -> Mixed, incl. Imelysin, and Di-haem oxidoreductase, putative peroxidase
LSS_RS03950, lruB, LSS_RS07900, LSS_RS07905, LSS_RS03945 -> Imelysin, and Di-haem oxidoreductase, putative peroxidase
LSS_RS04880, LSS_RS02635, LSS_RS13410, LSS_RS03480, LSS_18623 -> Mixed, incl. Methyltransferase domain, and Short chain dehydrogenase
LSS_RS15635, LSS_RS15640, LSS_RS15645, LSS_11350, LSS_RS15650, LSS_RS15655, LSS_RS15660, LSS_RS15665 -> Mixed, incl. Protein carboxylation, and Horizontal gene transfer
LSS_RS14345, LSS_RS14350, LSS_RS09445, LSS_RS09440, LSS_RS09435, LSS_14822, LSS_RS13065, LSS_RS17635, LSS_RS17640, LSS_RS17645, LSS_RS17650, LSS_RS17710, LSS_RS22185, LSS_RS14075, LSS_RS14070, LSS_RS21835, LSS_RS14055, LSS_RS22150, LSS_RS12945, LSS_RS12940, LSS_RS12935, LSS_RS12930, LSS_RS00565, LSS_RS00560, LSS_RS04360, LSS_RS04365, LSS_RS12875, LSS_RS16835 -> Mixed, incl. DNA binding HTH domain, AraC-type, and Alpha/beta hydrolase fold
LSS_RS14345, LSS_RS14350, LSS_RS09445, LSS_RS09440, LSS_RS09435, LSS_14822, LSS_RS13065, LSS_RS17635, LSS_RS17640, LSS_RS17645, LSS_RS17650, LSS_RS17710, LSS_RS22185, LSS_RS14075, LSS_RS14070, LSS_RS21835, LSS_RS14055, LSS_RS00565, LSS_RS00560, LSS_RS04360, LSS_RS04365, LSS_RS12875, LSS_RS16835 -> Mixed, incl. DNA binding HTH domain, AraC-type, and Alpha/beta hydrolase fold
LSS_RS09445, LSS_RS09440, LSS_RS09435, LSS_14822, LSS_RS17710, LSS_RS22185, LSS_RS14075, LSS_RS14070, LSS_RS21835, LSS_RS14055, LSS_RS00565, LSS_RS00560, LSS_RS12875 -> Mixed, incl. YceI-like domain, and Alpha/beta hydrolase fold
LSS_RS17710, LSS_RS14075, LSS_RS14070, LSS_RS21835, LSS_RS14055 -> Mixed, incl. DoxX-like family, and ATP-grasp fold, subdomain 1
LSS_RS09445, LSS_RS09440, LSS_RS09435, LSS_14822, LSS_RS12875 -> Mixed, incl. YceI-like domain, and DNA binding HTH domain, AraC-type
LSS_RS14345, LSS_RS14350, LSS_RS13065, LSS_RS17635, LSS_RS17640, LSS_RS17645, LSS_RS17650, LSS_RS04360, LSS_RS04365, LSS_RS16835 -> DNA binding HTH domain, AraC-type, and Beta-lactamase
LSS_RS13065, LSS_RS17635, LSS_RS17640, LSS_RS17645, LSS_RS17650 -> DNA binding HTH domain, AraC-type, and Fatty acid hydroxylase
LSS_RS22150, LSS_RS12945, LSS_RS12940, LSS_RS12935, LSS_RS12930 -> Mixed, incl. SNase-like, OB-fold superfamily, and Histidine kinase, N-terminal 7TM region
LSS_RS04090, LSS_RS18000, LSS_RS17995, menG, LSS_RS17985, LSS_RS17980 -> Mixed, incl. UbiE/COQ5 methyltransferase, and PrsW family intramembrane metalloprotease
LSS_RS03820, LSS_RS03825, LSS_RS03830, LSS_RS03835, LSS_RS03840, LSS_RS03845, LSS_RS03855, LSS_RS03860, LSS_05223, LSS_05228, LSS_RS03550 -> Mixed, incl. DNA modification, and PUA-like superfamily
LSS_RS03840, LSS_RS03845, LSS_RS03855, LSS_RS03860, LSS_05223, LSS_05228 -> Mixed, incl. PUA-like superfamily, and Nucleoid-associated protein NdpA
LSS_RS03820, LSS_RS03825, LSS_RS03830, LSS_RS03835, LSS_RS03550 -> DNA methylase, adenine-specific, and DNA restriction-modification system
LSS_RS13680, LSS_RS13675, LSS_RS13670, LSS_RS13665, LSS_RS13660, LSS_RS13655, LSS_RS21820, LSS_RS13650, LSS_RS13645, LSS_RS13640 -> Mixed, incl. Cytochrome complex assembly, and DUF218 domain
LSS_RS13680, LSS_RS13675, LSS_RS13670, LSS_RS13665, LSS_RS13660 -> Cytochrome complex assembly
LSS_RS07220, LSS_RS07225, LSS_RS07230, LSS_09049, LSS_RS07235, LSS_RS07240, LSS_RS07245, LSS_RS07640, LSS_RS06900, LSS_RS06905, LSS_RS02145, LSS_RS02155, LSS_13139, LSS_RS02160, LSS_RS02165, lsa66, LSS_RS02175, LSS_RS02180, LSS_RS02185, LSS_RS02190, LSS_RS00295, LSS_RS00300, LSS_RS02440, LSS_17640, LSS_RS13825 -> Mostly uncharacterized, incl. Protein of unknown function (DUF1343), and Sodium/solute symporter
LSS_RS07640, LSS_RS06900, LSS_RS06905, LSS_RS02145, LSS_RS02155, LSS_13139, LSS_RS02160, LSS_RS02165, lsa66, LSS_RS02175, LSS_RS02180, LSS_RS02185, LSS_RS02190, LSS_RS00295, LSS_RS00300, LSS_RS02440, LSS_17640, LSS_RS13825 -> Mixed, incl. Sodium/solute symporter, and Secondary active transmembrane transporter activity
LSS_RS02145, LSS_RS02155, LSS_13139, LSS_RS02160, LSS_RS02165, lsa66, LSS_RS02175, LSS_RS02180, LSS_RS02185, LSS_RS02190 -> Mixed, incl. Response to starvation, and NUDIX hydrolase, conserved site
LSS_RS02160, LSS_RS02165, lsa66, LSS_RS02175, LSS_RS02180 -> Mixed, incl. Response to starvation, and NUDIX hydrolase, conserved site
LSS_RS07640, LSS_RS06900, LSS_RS06905, LSS_RS00295, LSS_RS00300, LSS_RS13825 -> Mixed, incl. Xenobiotic transport, and Organic anion transport
LSS_RS07220, LSS_RS07225, LSS_RS07230, LSS_09049, LSS_RS07235, LSS_RS07240, LSS_RS07245 -> Mixed, incl. Peptidase M48, and Protein of unknown function (DUF1343)
LSS_RS14600, LSS_RS14715, flgE, LSS_RS04915, LSS_RS04910, flhA, flhB, fliR, fliQ, fliP, fliO, fliN, fliD, flgB, flgC, fliE, LSS_RS01535, fliM, LSS_RS06890, LSS_RS15600, motB, LSS_RS15610, fliJ, fliI, fliH, LSS_RS06260, fliF, fliS, LSS_RS09050, fliG, LSS_RS08420, LSS_RS06105, flgI, LSS_RS06095, flgA, flgG, flgK, LSS_RS07875 -> Flagellar assembly
flgE, LSS_RS04915, LSS_RS04910, flhA, flhB, fliR, fliQ, fliP, fliO, fliN, fliD, flgB, flgC, fliE, fliM, LSS_RS15600, fliI, fliH, LSS_RS06260, fliF, fliS, fliG, LSS_RS06105, flgI, LSS_RS06095, flgA, flgG, flgK, LSS_RS07875 -> Flagellar assembly
